# RNA processing > pre-mRNA splicing > spliceosome-associated non-snRNP MOS4-associated complex (MAC) > core components > component PRL1/MAC2

Organism: Amborella trichopoda
Source: MapMan bin assignment (PLAZA 5.0)

Genes assigned to this bin (1):
- ATR0796G128

Identifier: 16.2.5.1.3
Parent bin: RNA processing > pre-mRNA splicing > spliceosome-associated non-snRNP MOS4-associated complex (MAC) > core components
